Glycine biosynthesis in Corynebacterium pseudopelargi

Class: Amino-acid biosynthesis. Proteins placed by automatic annotation (unreviewed entries).

Sub-pathway: glycine from L-serine
Step 1 of 1: glycine hydroxymethyltransferase (EC 2.1.2.1). Genes: glyA1 (CPPEL_07460, A0A3G6IV67)
  (6R)-5,10-methylene-5,6,7,8-tetrahydrofolate + glycine + H2O = (6S)-5,6,7,8-tetrahydrofolate + L-serine [RHEA:15481]
